DTDP-L-rhamnose biosynthesis in Mycetocola lacteus

Class: Carbohydrate biosynthesis. Proteins placed by automatic annotation (unreviewed entries).

Other members. Genes: rfbD (D9V34_14875, A0A3L7AHH8)
